Transport, extracellular in Ramlibacter tataouinensis 5 10
Subsystem of EMBL GEMs Ramlibacter tataouinensis 5 10, a genome-scale metabolic model of Ramlibacter tataouinensis 5 10. It holds 20 reactions and 10 genes.
The model file names no subsystems; reactions are grouped by the subsystem or pathway that their identifiers have in BiGG, VMH, KEGG or MetaCyc, so a group may be only a fragment of its pathway.

- Acetaldehyde [extracellular space] <=> Acetaldehyde [cytosol]. Acetaldehyde reversible transport, spontaneous (no gene).
- Benzoate [extracellular space] <=> Benzoate [cytosol]. Benzoate transport (diffusion), spontaneous (no gene).
- 1,5-Diaminopentane [cytosol] + H+ [extracellular space] + L-Lysine [extracellular space] => H+ [cytosol] + L-Lysine [cytosol] + 1,5-Diaminopentane [extracellular space]. Lysine/Cadaverine antiporter, no gene assigned.
- CO2 [extracellular space] <=> CO2 [cytosol]. CO2 transporter via diffusion, spontaneous (no gene).
- Ethanolamine [extracellular space] <=> Ethanolamine [cytosol]. Ethanolamine transport via diffusion  extracellular, no gene assigned.
- H2O [extracellular space] <=> H2O [cytosol]. H2O transport via diffusion, encoded by WP_082793396.1 (can also be spontaneous).
- Hydrogen sulfide [extracellular space] <=> Hydrogen sulfide [cytosol]. H2St, spontaneous (no gene).
- H+ [extracellular space] + Potassium [extracellular space] => H+ [cytosol] + Potassium [cytosol]. Potassium reversible transport  via proton symport, encoded by WP_061502702.1.
- H+ [extracellular space] + Lactose [extracellular space] <=> H+ [cytosol] + Lactose [cytosol]. Lactose transport via proton symport, no gene assigned.
- Sodium [cytosol] + H+ [extracellular space] => H+ [cytosol] + Sodium [extracellular space]. Sodium proton antiporter  HNA is 11, encoded by WP_061496973.1 or WP_061502296.1.
- Ammonium [extracellular space] <=> Ammonium [cytosol]. Ammonia reversible transport, encoded by WP_061499229.1 (can also be spontaneous).
- Nitric oxide [extracellular space] <=> Nitric oxide [cytosol]. NO transport (diffusion), no gene assigned.
- O2 [extracellular space] <=> O2 [cytosol]. O2 transport  diffusion, spontaneous (no gene).
- H+ [extracellular space] + Phosphate [extracellular space] <=> H+ [cytosol] + Phosphate [cytosol]. Phosphate reversible transport via symport, encoded by WP_061501978.1.
- Sodium [extracellular space] + (R)-Pantothenate [extracellular space] <=> Sodium [cytosol] + (R)-Pantothenate [cytosol]. Pantothenate sodium symporter, encoded by WP_061496501.1.
- H+ [extracellular space] + L-Proline [extracellular space] <=> H+ [cytosol] + L-Proline [cytosol]. L proline reversible transport via proton symport, encoded by WP_061496501.1 or WP_061500038.1.
- Sodium [extracellular space] + L-Proline [extracellular space] => Sodium [cytosol] + L-Proline [cytosol]. Na+/Proline-L symporter, encoded by WP_061496501.1.
- Pyridoxine [extracellular space] <=> Pyridoxine [cytosol]. Pyridoxine transport via diffusion, no gene assigned.
- Spermidine [cytosol] + H+ [extracellular space] => H+ [cytosol] + Spermidine [extracellular space]. Spermidine transport out via proton antiport, encoded by WP_061499346.1.
- Urea [extracellular space] <=> Urea [cytosol]. Urea transport via facilitate diffusion, encoded by WP_082793590.1.